Lysine metabolism in Streptomyces scabiei 87 22
Subsystem of EMBL GEMs Streptomyces scabiei 87 22, a genome-scale metabolic model of Streptomyces scabiei 87 22. It holds 6 reactions and 6 genes.
The model file names no subsystems; reactions are grouped by the subsystem or pathway that their identifiers have in BiGG, VMH, KEGG or MetaCyc, so a group may be only a fragment of its pathway.

1. Lysine oxygenase (LYSMO), EC 1.13.12.2
   L-Lysine + O2 → CO2 + H+ + H2O + 5-Aminopentanamide  (cytosol)
   Genes: WP_013005061.1

2. APENTAMAH, EC 3.5.1.30
   H2O + 5-Aminopentanamide → 5-Aminopentanoate + Ammonia  (cytosol)
   Genes: ACSCB3_RS08705

3. 5-aminopentanoate:2-oxoglutarate aminotransferase (APTNAT), EC 2.6.1.48
   2-Oxoglutarate + 5-Aminopentanoate ⇌ L-Glutamate + 5-Oxopentanoate  (cytosol)
   Genes: WP_013005341.1

4. Glutarate-semialdehyde:NAD+ oxidoreductase (OXPTNDH), EC 1.2.1.20
   H2O + NAD+ + 5-Oxopentanoate → 2 H+ + NADH + Glutarate  (cytosol)
   Genes: ACSCB3_RS26390 or ACSCB3_RS06070

5. Glutaryl-CoA synthetase (GLCOAS), EC 6.2.1.6
   ATP + CoA + Glutarate → ADP + Phosphate + Glutaryl-CoA  (cytosol)

6. Glutaryl-CoA dehydrogenase (citosol) (GLUTCOADHc), EC 1.3.99.7
   FAD + H+ + Glutaryl-CoA → Crotonoyl-CoA + CO2 + FADH2  (cytosol)
   Genes: ACSCB3_RS10375

Genes: ACSCB3_RS08705, WP_013005341.1, ACSCB3_RS10375, WP_013005061.1, ACSCB3_RS26390, ACSCB3_RS06070